EMBL GEMs Williamsia muralis NBRC 105860: Nitrogen metabolism
Organism: Williamsia muralis NBRC 105860
9 reactions and 14 genes.
The model file names no subsystems; reactions are grouped by the subsystem or pathway that their identifiers have in BiGG, VMH, KEGG or MetaCyc, so a group may be only a fragment of its pathway.

1. Allantoinase, EC 3.5.2.5
   Allantoin + H2O → Allantoate + H+  (cytosol)
   Genes: WP_062795992.1 or WP_062797786.1

2. GLYCL 2, EC 2.1.2.10
   CO2 + 5,10-Methylenetetrahydrofolate + NADH + Ammonium → Glycine + NAD+ + 5,6,7,8-Tetrahydrofolate  (cytosol)
   Genes: WP_062798528.1

3. Carboxylic acid dissociation
   CO2 + H2O ⇌ Carbonic acid  (cytosol)
   Genes: WP_062797235.1

4. Nitric oxide dioxygenase, EC 1.14.12.17
   NADH + 2 Nitric oxide + 2 O2 → H+ + NAD+ + 2 Nitrate  (cytosol)
   Genes: WP_031332510.1 or WP_062799195.1 or WP_062800597.1

5. Ferredoxin-nitrate reductase, EC 1.7.7.2
   2 H+ + Nitrate + 2 Reduced ferredoxin → H2O + Nitrite + 2 Oxidized ferredoxin  (cytosol)
   Genes: WP_023957722.1

6. Nitrite reductase (NADH)
   4 H+ + 3 NADH + Nitrite → H2O + 3 NAD+ + Ammonium hydroxide  (cytosol)
   Genes: (WP_062798123.1 and WP_062798778.1) or (WP_023958872.1 and WP_084248318.1 and WP_084248425.1)

7. Nitrite reductase (NADPH), EC 1.7.1.4
   4 H+ + 3 NADPH + Nitrite → H2O + 3 NADP+ + Ammonium hydroxide  (cytosol)
   Genes: (WP_062798123.1 and WP_062798778.1) or (WP_023958872.1 and WP_084248318.1 and WP_084248425.1)

8. Nitric oxide dioxygenase, EC 1.14.12.17
   NADPH + 2 Nitric oxide + 2 O2 → H+ + NADP+ + 2 Nitrate  (cytosol)
   Genes: WP_031332510.1 or WP_062799195.1 or WP_062800597.1

9. Ureidoglycolate hydrolase, EC 3.5.3.19
   2 H+ + H2O + (-)-Ureidoglycolate → CO2 + Glyoxylate + 2 Ammonium  (cytosol)
   Genes: WP_062797463.1